# Arachidonic acid metabolism - Aythya fuligula (tufted duck)
KEGG pathway aful00590
Organism: Aythya fuligula (tufted duck) (Eukaryotes > Animals > Birds > Anseriformes)
Derived from the reference map by orthology, which does not show that the pathway is active here.
Class: Metabolism > Lipid metabolism

[Reactions]
Phosphatidylcholine <=> Arachidonate. Phosphatidylcholine + H2O <=> 1-Acyl-sn-glycero-3-phosphocholine + Arachidonate (R01317, EC 3.1.1.4). Catalysed by secretory phospholipase A2: 116497489, 116497709, 116497738, 116502386, PLA2G12A (116488546), 116495374, PLA2G1B (116496179), PLA2G12B (116491601); cytosolic phospholipase A2: PLA2G4A (116491943), PLA2G4C (116498294), 116489567, 116489876, 116489886, 116489887, 116489921, PLA2G4F (116489997), 116490054, 116490067; calcium-independent phospholipase A2: PLA2G6 (116500250).
Arachidonate => Prostaglandin G2. Arachidonate + 2 Oxygen <=> Prostaglandin G2 (R01590, EC 1.14.99.1). Catalysed by prostaglandin-endoperoxide synthase 1: PTGS1 (116496998); prostaglandin-endoperoxide synthase 2: PTGS2 (116491944).
Prostaglandin G2 => Prostaglandin H2. Prostaglandin H2 + Acceptor + H2O <=> Prostaglandin G2 + Reduced acceptor (R00073, EC 1.14.99.1). Catalysed by prostaglandin-endoperoxide synthase 1: PTGS1; prostaglandin-endoperoxide synthase 2: PTGS2.
Prostaglandin F2alpha => 15-Keto-prostaglandin F2alpha. Prostaglandin F2alpha + NAD+ <=> 15-Keto-prostaglandin F2alpha + NADH + H+ (R02683, EC 1.1.1.141). Catalysed by 15-hydroxyprostaglandin dehydrogenase (NAD): HPGD (116489154).
Prostaglandin H2 <=> Prostaglandin E2 (R02265, EC 5.3.99.3). Catalysed by microsomal prostaglandin-E synthase 2: PTGES2 (116496945); microsomal prostaglandin-E synthase 1: PTGES (116496961); cytosolic prostaglandin-E synthase: PTGES3 (116499986).
Prostaglandin E2 => (5Z,13E)-11alpha-Hydroxy-9,15-dioxoprost-5,13-dienoate. Prostaglandin E2 + NAD+ <=> (5Z,13E)-11alpha-Hydroxy-9,15-dioxoprost-5,13-dienoate + NADH + H+ (R02580, EC 1.1.1.141). Catalysed by 15-hydroxyprostaglandin dehydrogenase (NAD): HPGD.
(5Z,13E)-11alpha-Hydroxy-9,15-dioxoprost-5,13-dienoate => (5Z)-11alpha-Hydroxy-9,15-dioxoprostanoate. (5Z)-11alpha-Hydroxy-9,15-dioxoprostanoate + NAD+ <=> (5Z,13E)-11alpha-Hydroxy-9,15-dioxoprost-5,13-dienoate + NADH + H+ (R04556, EC 1.3.1.48). Catalysed by prostaglandin reductase 3: PTGR3 (116486044); prostaglandin reductase 1: PTGR1 (116500651); prostaglandin reductase 2: PTGR2 (116489738).
(5Z,13E)-11alpha-Hydroxy-9,15-dioxoprost-5,13-dienoate => (5Z)-11alpha-Hydroxy-9,15-dioxoprostanoate. (5Z)-11alpha-Hydroxy-9,15-dioxoprostanoate + NADP+ <=> (5Z,13E)-11alpha-Hydroxy-9,15-dioxoprost-5,13-dienoate + NADPH + H+ (R04557, EC 1.3.1.48). Catalysed by prostaglandin reductase 3: PTGR3; prostaglandin reductase 1: PTGR1; prostaglandin reductase 2: PTGR2.
Prostaglandin E2 => Prostaglandin F2alpha. Prostaglandin F2alpha + NADP+ <=> Prostaglandin E2 + NADPH + H+ (R02581, EC 1.1.1.184, 1.1.1.189). Catalysed by carbonyl reductase 1: 116500788.
Prostaglandin H2 <=> Prostaglandin D2 (R02266, EC 5.3.99.2). Catalysed by prostaglandin-H2 D-isomerase: 116497015; prostaglandin-H2 D-isomerase / glutathione transferase: HPGDS (116489226).
Prostaglandin H2 <=> Thromboxane A2 (R02268, EC 5.3.99.5). Catalysed by thromboxane-A synthase: TBXAS1 (116502115).
15(S)-HPETE => (15S)-15-Hydroxy-5,8,11-cis-13-trans-eicosatetraenoate. 2 Glutathione + 15(S)-HPETE <=> Glutathione disulfide + (15S)-15-Hydroxy-5,8,11-cis-13-trans-eicosatetraenoate + H2O (R07035, EC 1.11.1.12). Catalysed by phospholipid-hydroperoxide glutathione peroxidase: GPX4 (116499031).
15(S)-HPETE <=> 15H-11,12-EETA (R07042, EC 1.14.14.1). Catalysed by cytochrome P450 family 2 subfamily C: 116491444, 116496669, 116491640, 116491641, 116491642; cytochrome P450 family 2 subfamily J: 116491839, 116491861.
15H-11,12-EETA => 11,12,15-THETA. 15H-11,12-EETA + H2O <=> 11,12,15-THETA (R07044, EC 1.14.14.1). Catalysed by cytochrome P450 family 2 subfamily J: 116491839, 116491861.
15(S)-HPETE <=> 11H-14,15-EETA (R07043, EC 1.14.14.1). Catalysed by cytochrome P450 family 2 subfamily C: 116491444, 116496669, 116491640, 116491641, 116491642; cytochrome P450 family 2 subfamily J: 116491839, 116491861.
11H-14,15-EETA => 11,14,15-THETA. 11H-14,15-EETA + H2O <=> 11,14,15-THETA (R07045, EC 1.14.14.1). Catalysed by cytochrome P450 family 2 subfamily J: 116491839, 116491861.
Arachidonate => 5(S)-HPETE. Arachidonate + Oxygen <=> 5(S)-HPETE (R01595, EC 1.13.11.34). Catalysed by arachidonate 5-lipoxygenase: ALOX5 (116491605).
5(S)-HPETE => Leukotriene A4. 5(S)-HPETE <=> Leukotriene A4 + H2O (R03058, EC 1.13.11.34). Catalysed by arachidonate 5-lipoxygenase: ALOX5.
Leukotriene A4 => Leukotriene B4. Leukotriene A4 + H2O <=> Leukotriene B4 (R03057, EC 3.3.2.6). Catalysed by leukotriene-A4 hydrolase: LTA4H (116501459).
Leukotriene B4 => 12-Keto-leukotriene B4. Leukotriene B4 + NAD+ <=> 12-Keto-leukotriene B4 + H+ + NADH (R03863, EC 1.3.1.48). Catalysed by prostaglandin reductase 3: PTGR3; prostaglandin reductase 1: PTGR1; prostaglandin reductase 2: PTGR2.
Leukotriene B4 => 12-Keto-leukotriene B4. Leukotriene B4 + NADP+ <=> 12-Keto-leukotriene B4 + H+ + NADPH (R03864, EC 1.3.1.48). Catalysed by prostaglandin reductase 3: PTGR3; prostaglandin reductase 1: PTGR1; prostaglandin reductase 2: PTGR2.
Leukotriene A4 => Leukotriene C4. Leukotriene A4 + Glutathione <=> Leukotriene C4 (R03059, EC 4.4.1.20). Catalysed by leukotriene-C4 synthase: 116494761, 116494904.
Leukotriene C4 => Leukotriene D4. Leukotriene C4 + H2O <=> Leukotriene D4 + L-Glutamate (R09875, EC 3.4.19.14). Catalysed by gamma-glutamyltranspeptidase / glutathione hydrolase / leukotriene-C4 hydrolase: GGT5 (116496302), GGT1 (116496357).
5(S)-HPETE => 5(S)-HETE. 2 Glutathione + 5(S)-HPETE <=> Glutathione disulfide + 5(S)-HETE + H2O (R07034, EC 1.11.1.12). Catalysed by phospholipid-hydroperoxide glutathione peroxidase: GPX4.
12(S)-HPETE => 12(S)-HETE. 2 Glutathione + 12(S)-HPETE <=> Glutathione disulfide + 12(S)-HETE + H2O (R13043, EC 1.11.1.12). Catalysed by phospholipid-hydroperoxide glutathione peroxidase: GPX4.
Arachidonate => 20-HETE. Arachidonate + [Reduced NADPH---hemoprotein reductase] + Oxygen <=> 20-HETE + [Oxidized NADPH---hemoprotein reductase] + H2O (R07041, EC 1.14.14.80). Catalysed by long-chain fatty acid omega-monooxygenase: 116488499.
Arachidonate => 19(S)-HETE. Arachidonate + [Reduced NADPH---hemoprotein reductase] + Oxygen <=> 19(S)-HETE + [Oxidized NADPH---hemoprotein reductase] + H2O (R07046, EC 1.14.14.1, 1.14.14.80). Catalysed by cytochrome P450 family 2 subfamily J: 116491839, 116491861; long-chain fatty acid omega-monooxygenase: 116488499.
Arachidonate => 14,15-EET. Arachidonate + Oxygen + NADPH + H+ <=> 14,15-EET + NADP+ + H2O (R07048, EC 1.14.14.1). Catalysed by cytochrome P450 family 2 subfamily C: 116491444, 116496669, 116491640, 116491641, 116491642; cytochrome P450 family 2 subfamily J: 116491839, 116491861.
14,15-EET => 14,15-DHET. 14,15-EET + H2O <=> 14,15-DHET (R07108, EC 3.3.2.10). Catalysed by soluble epoxide hydrolase / lipid-phosphate phosphatase: EPHX2 (116487971).
Arachidonate => 11,12-EET. Arachidonate + Oxygen + NADPH + H+ <=> 11,12-EET + NADP+ + H2O (R07050, EC 1.14.14.1). Catalysed by cytochrome P450 family 2 subfamily C: 116491444, 116496669, 116491640, 116491641, 116491642; cytochrome P450 family 2 subfamily J: 116491839, 116491861.
11,12-EET => 11,12-DHET. 11,12-EET + H2O <=> 11,12-DHET (R07109, EC 3.3.2.10). Catalysed by soluble epoxide hydrolase / lipid-phosphate phosphatase: EPHX2.
Arachidonate => 8,9-EET. Arachidonate + Oxygen + NADPH + H+ <=> 8,9-EET + NADP+ + H2O (R07051, EC 1.14.14.1). Catalysed by cytochrome P450 family 2 subfamily C: 116491444, 116496669, 116491640, 116491641, 116491642; cytochrome P450 family 2 subfamily J: 116491839, 116491861.
8,9-EET => 8,9-DHET. 8,9-EET + H2O <=> 8,9-DHET (R07110, EC 3.3.2.10). Catalysed by soluble epoxide hydrolase / lipid-phosphate phosphatase: EPHX2.
Arachidonate => 5,6-EET. Arachidonate + Oxygen + NADPH + H+ <=> 5,6-EET + NADP+ + H2O (R07052, EC 1.14.14.1). Catalysed by cytochrome P450 family 2 subfamily C: 116491444, 116496669, 116491640, 116491641, 116491642; cytochrome P450 family 2 subfamily J: 116491839, 116491861.
5,6-EET => 5,6-DHET. 5,6-EET + H2O <=> 5,6-DHET (R07111, EC 3.3.2.10). Catalysed by soluble epoxide hydrolase / lipid-phosphate phosphatase: EPHX2.
Arachidonate => 16(R)-HETE. Arachidonate + Oxygen + NADPH + H+ <=> 16(R)-HETE + NADP+ + H2O (R07054, EC 1.14.14.1). Catalysed by cytochrome P450 family 2 subfamily C: 116491444, 116496669, 116491640, 116491641, 116491642.
